Transport in Terasakiella pusilla DSM 6293
Subsystem of EMBL GEMs Terasakiella pusilla DSM 6293, a genome-scale metabolic model of Terasakiella pusilla DSM 6293. It holds 50 reactions and 53 genes.
The model file names no subsystems; reactions are grouped by the subsystem or pathway that their identifiers have in BiGG, VMH, KEGG or MetaCyc, so a group may be only a fragment of its pathway.

- H+ [extracellular space] + 2-Phosphoglycolate [extracellular space] <=> 2-Phosphoglycolate [cytosol] + H+ [cytosol]. 2 Phosphoglycolate transport inout via proton symport, no gene assigned.
- ATP [cytosol] + H2O [cytosol] + L-Alanine [extracellular space] => ADP [cytosol] + L-Alanine [cytosol] + H+ [cytosol] + Phosphate [cytosol]. L-alanine transport via ABC system, encoded by (WP_028877771.1 and WP_028878012.1 and WP_028878616.1 and WP_028878717.1 and WP_028879032.1) or (WP_028877938.1 and WP_028878714.1 and WP_028878715.1 and WP_028878716.1 and WP_028878717.1).
- L-Arabinose [extracellular space] + H+ [extracellular space] <=> L-Arabinose [cytosol] + H+ [cytosol]. L-arabinose transport via proton symport, encoded by WP_028879885.1.
- ATP [cytosol] + H2O [cytosol] + L-Aspartate [extracellular space] => ADP [cytosol] + L-Aspartate [cytosol] + H+ [cytosol] + Phosphate [cytosol]. L-aspartate transport via ABC system (EC 3.6.3.21), no gene assigned.
- Calcium [cytosol] + H+ [extracellular space] <=> H+ [cytosol] + Calcium [extracellular space]. Calcium transport inout via proton antiporter, encoded by WP_028877817.1.
- Cadmium [cytosol] + H+ [extracellular space] + Potassium [extracellular space] => H+ [cytosol] + Potassium [cytosol] + Cadmium [extracellular space]. Cadminum transport out via antiport, encoded by WP_028879555.1.
- Citrate [extracellular space] + H+ [extracellular space] + Nickel [extracellular space] => Citrate [cytosol] + H+ [cytosol] + Nickel [cytosol]. Citrate transport in via Ni complex, no gene assigned.
- Co2+ [cytosol] <=> Co2+ [extracellular space]. Cobalt (Co+2) transport via diffusion (extracellular to cytoplasm), encoded by WP_028880487.1.
- ATP [cytosol] + Cu2+ [cytosol] + H2O [cytosol] => ADP [cytosol] + H+ [cytosol] + Phosphate [cytosol] + Cu2+ [extracellular space]. Copper export via ATPase (EC 3.6.3.4), encoded by WP_038014937.1.
- ATP [cytosol] + H2O [cytosol] + Fe2+ [extracellular space] => ADP [cytosol] + Fe2+ [cytosol] + H+ [cytosol] + Phosphate [cytosol]. Iron (II) transport via ABC system, encoded by WP_051609584.1 or WP_084148935.1.
- ATP [cytosol] + H2O [cytosol] + Fe3+ [extracellular space] => ADP [cytosol] + Fe3+ [cytosol] + H+ [cytosol] + Phosphate [cytosol]. Iron (III) transport via ABC system (EC 3.6.3.30), encoded by WP_084148935.1.
- Phosphoenolpyruvate [cytosol] + D-Fructose [extracellular space] => D-Fructose 1-phosphate [cytosol] + Pyruvate [cytosol]. D-fructose transport via PEP:Pyr PTS, encoded by WP_028879312.1.
- Phosphoenolpyruvate [cytosol] + Galactitol [extracellular space] => Galactitol 1-phosphate [cytosol] + Pyruvate [cytosol]. Galactitol transport via PEP:Pyr PTS, no gene assigned.
- D-Glucuronate [extracellular space] + H+ [extracellular space] <=> D-Glucuronate [cytosol] + H+ [cytosol]. D-glucuronate transport via proton symport, reversible, no gene assigned.
- ATP [cytosol] + H2O [cytosol] + L-Glutamine [extracellular space] => ADP [cytosol] + L-Glutamine [cytosol] + H+ [cytosol] + Phosphate [cytosol]. L-glutamine transport via ABC system (EC 3.6.3.21), encoded by WP_028878205.1 and WP_028878206.1 and WP_028878207.1.
- ATP [cytosol] + H2O [cytosol] + L-Glutamate [extracellular space] => ADP [cytosol] + L-Glutamate [cytosol] + H+ [cytosol] + Phosphate [cytosol]. L-glutamate transport via ABC system (EC 3.6.3.21), encoded by WP_028878903.1 and WP_028880028.1.
- Glycine betaine [extracellular space] + H+ [extracellular space] <=> Glycine betaine [cytosol] + H+ [cytosol]. Glycine betaine transport via proton symport, reversible, no gene assigned.
- ATP [cytosol] + H2O [cytosol] + Glycerol 3-phosphate [extracellular space] => ADP [cytosol] + Glycerol 3-phosphate [cytosol] + H+ [cytosol] + Phosphate [cytosol]. Sn-Glycerol 3-phosphate transport via ABC system (EC 3.6.3.20), encoded by WP_028880038.1 and WP_051610315.1 and WP_084149123.1.
- Carbonic acid [extracellular space] <=> Carbonic acid [cytosol]. H2CO3TP, no gene assigned.
- H+ [extracellular space] + Hexadecanoate (n-C16:0) [extracellular space] => H+ [cytosol] + Hexadecanoate (n-C16:0) [cytosol]. Hexadecanoate transport via proton symport, encoded by WP_028878879.1.
- H+ [periplasm] + Hexadecanoate (n-C16:0) [periplasm] => H+ [cytosol] + Hexadecanoate (n-C16:0) [cytosol]. Hexadecanoate transport via proton symport, encoded by WP_028878879.1 or WP_084148912.1.
- Hg2+ [extracellular space] <=> Hg2+ [cytosol]. Mercury transport, encoded by WP_028880526.1.
- Indole 3 acetaldehyde [cytosol] <=> Indole 3 acetaldehyde [extracellular space]. Indoleacetaldehyde transport  extracellular, no gene assigned.
- ATP [cytosol] + H2O [cytosol] + L-Isoleucine [extracellular space] => ADP [cytosol] + H+ [cytosol] + L-Isoleucine [cytosol] + Phosphate [cytosol]. L-isoleucine transport via ABC system, encoded by (WP_028877771.1 and WP_028878012.1 and WP_028878616.1 and WP_028878717.1 and WP_028879032.1) or (WP_028877938.1 and WP_028878714.1 and WP_028878715.1 and WP_028878716.1 and WP_028878717.1).
- ATP [cytosol] + H2O [cytosol] + L-Leucine [extracellular space] => ADP [cytosol] + H+ [cytosol] + L-Leucine [cytosol] + Phosphate [cytosol]. L-leucine transport via ABC system, encoded by (WP_028877771.1 and WP_028878012.1 and WP_028878616.1 and WP_028878717.1 and WP_028879032.1) or (WP_028877938.1 and WP_028878714.1 and WP_028878715.1 and WP_028878716.1 and WP_028878717.1).
- L-Lysine [cytosol] + H+ [extracellular space] => H+ [cytosol] + L-Lysine [extracellular space]. L lysine transport out via proton antiport reversible, encoded by WP_028878141.1.
- L-Lactate [cytosol] + Sodium [cytosol] + 2 H+ [extracellular space] + L-Malate [extracellular space] => 2 H+ [cytosol] + L-Malate [cytosol] + L-Lactate [extracellular space] + Sodium [extracellular space]. Malate HNa lactate antiporter, encoded by WP_051609688.1.
- H+ [extracellular space] + D-Mannose 1-phosphate [extracellular space] <=> H+ [cytosol] + D-Mannose 1-phosphate [cytosol]. MAN1P transport inout via proton symport, no gene assigned.
- Magnesium [extracellular space] => Magnesium [cytosol]. Magnesium transport in/out via permease (no H+), encoded by WP_028878524.1 or WP_028880487.1.
- 4 H+ [cytosol] + Sodium [cytosol] + NADH [cytosol] + Ubiquinone-8 [cytosol] => NAD+ [cytosol] + Ubiquinol-8 [cytosol] + 3 H+ [periplasm] + Sodium [periplasm]. NADH: quinone oxidoreductas, NQR-type, encoded by WP_028878749.1 and WP_028878750.1 and WP_028878752.1 and WP_028878753.1 and WP_028878754.1 and WP_051609786.1.
- Sodium [cytosol] + 2 H+ [extracellular space] => 2 H+ [cytosol] + Sodium [extracellular space]. Sodium proton antiporter (H:NA is 2), encoded by WP_038012783.1.
- 3 H+ [cytosol] + H2O [cytosol] + NADPH [cytosol] + CO2 [periplasm] + Plastoquinone [periplasm] => Bicarbonate [cytosol] + NADP+ [cytosol] + 3 H+ [periplasm] + Plastoquinol [periplasm]. Active co2 transporter facilitator (periplasm), no gene assigned.
- H+ [periplasm] + Ammonium [periplasm] => H+ [cytosol] + Ammonium [cytosol]. Ammonia ireversible transport (periplasm), encoded by WP_028878150.1 or WP_028878548.1.
- H+ [periplasm] + Undecaprenyl diphosphate galactose-rhamnose-mannose-abequose-acetyl [cytosol] => H+ [cytosol] + Undecaprenyl diphosphate galactose-rhamnose-mannose-abequose-acetyl [periplasm]. O-antigen unit (O5) translocase, no gene assigned.
- Undecaprenyl diphosphate galactose-rhamnose-mannose-abequose-acetyl [periplasm] => Undecaprenyl diphosphate galactose-rhamnose-mannose-abequose-acetyl [extracellular space]. O-antigen unit (O5) translocase, no gene assigned.
- H+ [extracellular space] + Octadecanoate (n-C18:0) [extracellular space] => H+ [cytosol] + Octadecanoate (n-C18:0) [cytosol]. Octadecanoate transport via proton symport, encoded by WP_028878879.1.
- H+ [periplasm] + Octadecanoate (n-C18:0) [periplasm] => H+ [cytosol] + Octadecanoate (n-C18:0) [cytosol]. Octadecanoate transport via proton symport, encoded by WP_038013283.1.
- H+ [periplasm] + Octadecenoate (n-C18:1) [periplasm] => H+ [cytosol] + Octadecenoate (n-C18:1) [cytosol]. Octadecenoate transport via proton symport, encoded by WP_038013283.1.
- H+ [extracellular space] + Phenylacetic acid [extracellular space] <=> H+ [cytosol] + Phenylacetic acid [cytosol]. PACt2r, no gene assigned.
- ATP [cytosol] + H2O [cytosol] + Phosphate [extracellular space] => ADP [cytosol] + H+ [cytosol] + 2 Phosphate [cytosol]. Phosphate transport via ABC system (EC 3.6.3.27), encoded by WP_051609734.1.
- 3 Sodium [extracellular space] + Phosphate [extracellular space] => 3 Sodium [cytosol] + Phosphate [cytosol]. Phosphate transport in/out via three Na+ symporter, encoded by WP_051610224.1.
- ATP [cytosol] + H2O [cytosol] + L-Proline [extracellular space] => ADP [cytosol] + H+ [cytosol] + Phosphate [cytosol] + L-Proline [cytosol]. L-proline transport via ABC system, encoded by WP_028879773.1 and WP_028879774.1 and WP_028879775.1.
- ATP [cytosol] + H2O [cytosol] + Putrescine [extracellular space] => ADP [cytosol] + H+ [cytosol] + Phosphate [cytosol] + Putrescine [cytosol]. Putrescine transport via ABC system (EC 3.6.3.31), encoded by WP_028879611.1 and WP_028879612.1 and WP_038013663.1 and WP_038013716.1.
- H+ [extracellular space] + Sulfate [extracellular space] => H+ [cytosol] + Sulfate [cytosol]. Sulfate transport in via proton symport, encoded by WP_038013198.1 or WP_084148922.1.
- Sulfur [extracellular space] <=> Sulfur [cytosol]. Sulfur diffusion, spontaneous (no gene).
- Phosphoenolpyruvate [cytosol] + Sucrose [extracellular space] => Pyruvate [cytosol] + Sucrose 6-phosphate [cytosol]. Sucrose transport via PEP:Pyr PTS, no gene assigned.
- H+ [extracellular space] + Tetradecanoate (n-C14:0) [extracellular space] => H+ [cytosol] + Tetradecanoate (n-C14:0) [cytosol]. Tetradecanoate transport via proton symport, encoded by WP_028878879.1.
- H+ [extracellular space] + Uracil [extracellular space] => H+ [cytosol] + Uracil [cytosol]. Uracil transport in via proton symport, encoded by WP_038013556.1.
- ATP [cytosol] + H2O [cytosol] + L-Valine [extracellular space] => ADP [cytosol] + H+ [cytosol] + Phosphate [cytosol] + L-Valine [cytosol]. L-valine transport via ABC system, encoded by (WP_028877771.1 and WP_028878012.1 and WP_028878616.1 and WP_028878717.1 and WP_028879032.1) or (WP_028877938.1 and WP_028878714.1 and WP_028878715.1 and WP_028878716.1 and WP_028878717.1).
- Zinc [cytosol] + H+ [extracellular space] + Potassium [extracellular space] => H+ [cytosol] + Potassium [cytosol] + Zinc [extracellular space]. Zinc transport out via antiport, encoded by WP_028879555.1.